Organism: Dechloromonas denitrificans G6, genome GCF_020510645.1 (Betaproteobacteria); 6 of 9 orthologous groups of one pathway present.

- NadB, Aspartate oxidase (COG0029; EC 1.4.3.16): KI615_RS11815 (WP_226470832.1, 525 aa)
- NadA, Quinolinate synthase (COG0379; EC 2.5.1.72): KI615_RS02500 (WP_226472165.1, 365 aa)
- NadC, Nicotinate-nucleotide pyrophosphorylase (COG0157; EC 2.4.2.19): KI615_RS07805 (WP_226472847.1, 285 aa), KI615_RS12450 (WP_226470889.1, 287 aa)
- NadD, Nicotinate mononucleotide adenylyltransferase (COG1057; EC 2.7.7.18): KI615_RS00800 (WP_226417947.1, 218 aa)
- NadE, NAD+ synthase (COG0171; EC 6.3.1.5): KI615_RS14680 (WP_226471139.1, 535 aa)
- PncC, Nicotinamide mononucleotide deamidase (COG1546; EC 3.5.1.42): KI615_RS20075 (WP_226471788.1, 166 aa)
Not found in this genome: PncB (COG1488), NadR (COG1056), NadR3 (COG3172)

Pathway or system: NAD biosynthesis.
